Cell cycle organisation > cytokinesis > preprophase microtubule organization > microtubule orientation regulator (CLASP)
Phyllostachys edulis, MapMan bin assignment (PLAZA 5.0)

Identifier: 13.4.1.4
Parent bin: Cell cycle organisation > cytokinesis > preprophase microtubule organization

Genes assigned to this bin (5):
PH02Gene24510, PH02Gene06610, PH02Gene18691, PH02Gene05884, PH02Gene32163
